Organism: Cryptosporidium parvum. Proteins placed by automatic annotation (unreviewed entries).

Other members. Genes: cgd7_3310 (F0X4S8)

Pathway: 5-methoxycarbonylmethyl-2-thiouridine-tRNA biosynthesis (trna modification) in Cryptosporidium parvum.
